Transmission across Chemical Synapses

Organism: Gallus gallus
Source: Reactome R-GGA-112315; GO: chemical synaptic transmission (GO:0007268)

Inferred computationally, by protein orthology, from the curated human pathway; names of forms and residue numbers follow that pathway's proteins.

Parent pathway: Neuronal System
Sub-pathways:
- Presynaptic depolarization and calcium channel opening (followed by: Neurotransmitter release cycle)
- Neurotransmitter release cycle (followed by: Neurotransmitter clearance; Neurotransmitter receptors and postsynaptic signal transmission; Neurotransmitter uptake and metabolism In glial cells)
- Neurotransmitter uptake and metabolism In glial cells (followed by: Neurotransmitter release cycle)
- Neurotransmitter receptors and postsynaptic signal transmission
- Neurotransmitter clearance

Participating genes (sub-pathways included) (168): A0A8V0X654, ABAT, ACTN2, ADCY1, ADCY2, ADCY3, ADCY5, ADCY6, ADCY7, ADCY8, ADCY9, ALDH2, ALDH5A1, AP2A2, AP2B1, AP2M1, AP2S1, APBA1, ARHGEF9, ARL6IP5, CACNA1E, CACNA2D2, CACNA2D3, CACNB1, CACNB2, CACNB4, CACNG4, CAMK2A, CAMK2D, CAMK2G, CASK, CHAT, CHRNA1, CHRNA2, CHRNA3, CHRNA4, CHRNA5, CHRNA6, CHRNA7, CHRNA9, CHRNB2, CHRNB3, CHRNB4, CHRND, CHRNG, COMT, CPLX1, DLG1, DLG2, DLG3, DNAJC5, GABBR2, GABRA1, GABRA2, GABRA3, GABRA4, GABRA5, GABRA6, GABRB2, GABRB3, GABRB4, GABRG2, GABRG3, GABRR1, GABRR2, GABRR3, GAD2, GAD67, GLRA1, GLRA2, GLRA3, GLRB, GLS2, GLUL, GNAI1, GNAI2, GNAI3, GNAL, GNAT3, GNB1, GNB3, GNB4, GNB5, GNG10, GNG11, GNG12, GNG5, GNG7, GNGT2, GRIA1, GRIA2, GRIA3, GRIA4, GRIK1, GRIK2, GRIK3, GRIN1, GRIN2A, GRIN2B, GRIN2C, GRIN3A, GRIP1, GRIP2, HSPA8, HTR3A, KCNJ12, KCNJ15, KCNJ16, KCNJ2, KCNJ3, KCNJ4, KCNJ5, KCNJ6, LIN7C, LOC107050029, LRRC7, LRTOMT, MAOA, NAAA, NEFL, NSF, PICK1, PLCB1, PLCB2, PPFIA1, PPFIA2, PPFIA4, PRKACB, PRKAR1A, PRKAR1B, PRKAR2A, PRKAR2B, PRKCB, RAB3A, RCJMB04_15e18, RCJMB04_22c19, RIMS1, RPS6KA1, RPS6KA2, RPS6KA3, RPS6KA6, SLC18A2, SLC18A3, SLC1A1, SLC1A2, SLC1A3, SLC1A6, SLC1A7, SLC22A1, SLC22A2, SLC32A1, SLC38A1, SLC38A2, SLC5A7, SLC6A1, SLC6A11, SLC6A12, SLC6A13, SLC6A4, SNAP25, STX1A, STXBP1, SYN2, SYN3, SYT1, TSPAN7, TSPOAP1, UNC13B